# Amino acid metabolism > biosynthesis > glutamate family > glutamate-derived amino acids > proline > alternative pathway

Organism: Sequoiadendron giganteum
Source: MapMan bin assignment (PLAZA 5.0)

Amino acid metabolism > biosynthesis > glutamate family > glutamate-derived amino acids > proline > alternative pathway > ornithine aminotransferase (1):
SEGI_29053

Identifier: 4.1.1.1.4.2
Parent bin: Amino acid metabolism > biosynthesis > glutamate family > glutamate-derived amino acids > proline
Child terms with annotated genes: Amino acid metabolism > biosynthesis > glutamate family > glutamate-derived amino acids > proline > alternative pathway > ornithine aminotransferase (1)
